Pathway: Novobiocin biosynthesis - Thermococcus sibiricus
KEGG pathway tsi00401
Organism: Thermococcus sibiricus (Prokaryotes > Archaea > Methanobacteriota > Thermococcus)
Derived from the reference map by orthology, which does not show that the pathway is active here.
Class: Metabolism > Biosynthesis of other secondary metabolites

Reactions:
* L-Tyrosine <=> 3-(4-Hydroxyphenyl)pyruvate. L-Tyrosine + 2-Oxoglutarate <=> 3-(4-Hydroxyphenyl)pyruvate + L-Glutamate (R00734, EC 2.6.1.1, 2.6.1.9). Catalysed by aspartate aminotransferase: TSIB_1328; histidinol-phosphate aminotransferase: TSIB_1326, TSIB_1557.
